Organism: Ictidomys tridecemlineatus
Source: Rat Genome Database Pathway Ontology annotations
Evidence codes: ISO sequence orthology

Genes annotated directly (8):
- Plcd1 (phospholipase C delta 1): ISO PMID:8663582
- Ltb4r (leukotriene B4 receptor): ISO PMID:16043658
- Chga (chromogranin A): ISO PMID:11257446
- Gnao1 (G protein subunit alpha o1): ISO PMID:18162464
- Grk3 (G protein-coupled receptor kinase 3): ISO PMID:29081032
- F2r (coagulation factor II thrombin receptor): ISO PMID:15145074
- Adora1 (adenosine A1 receptor): ISO PMID:19574994
- Grk2 (G protein-coupled receptor kinase 2): ISO PMID:29081032

Further genes annotated to more specific terms (152):
Arpc4, Pak1, Ager, Mc5r, Drd2, Chrm1, Tbc1d4, Arpc1b, Ghsr, Sorbs1, Mc1r, Dennd4b, Dennd4c, LOC101971998, Rgs7, Lpar3, Drd5, Mc3r, Cyfip1, Adrb3, Plcb4, Chrm5, Bdkrb2, Plcb3, Rgs9,
Gnai2, Gdi2, Rab8b, Plcb1, Gga3, Sos1, Adcy6, Gper1, Pld2, Rgs2, Ap2a1, Gnb1, Kdelr1, Chrm3, Crk, Tp73, Adrb2, Adcy9, Arl6, Plcb2, Cd4, Arpc1a, Gnai1, Cltb, Casr,
Ssh1, Gcgr, Crhr2, Avpr1b, Crhr1, Rapgef1, Rab3ip, Arf1, Tiam1, Adra1a, Actr2, Rab4a, Clta, Lhcgr, Drd4, LOC101971027, Adcy2, Gnai3, Cyth2, Drd3, Rab5a, Cdc42, Rheb, Git1, Adcy1,
Mc2r, Avpr1a, Chrm2, Gna11, Baiap2, Flna, Mapk8, Rab14, Mc4r, Arpc5, Map2k4, Snx13, Drd1, Hmga2, Asap1, Iqgap1, Rgs12, LOC101971412, Cbl, Agtr2, Gna13, Uso1, Hcrtr1, Prex1, Ap2m1,
Adcy7, Gna15, Lpar1, Gosr2, Rab11a, Cfl1, Arpc2, Rgs4, Dlc1, Adra1b, Gbf1, Adra1d, Gnal, Rgs7bp, Rhoa, Adrb1, Ppp5c, Hcrtr2, S1pr1, Tbc1d1, Rab8a, Avpr2, Chrm4, Ednra, Limk1,
Rab10, Plekhg4, Rhoq, Gng3, Adcy8, Arpc3, Oxtr, Pth1r, Rab2a, Actr3, Arfip2, Rac1, Dennd4a, LOC101958830, Copa, Agtr1, Bdkrb1, Ptk2b, Pip5k1a, Adcy4, Dennd1c, Arfgap1, Rab13, Adcy5, Erbb2,
Adcy3, Jun

Pathway: G protein mediated signaling pathway
G-proteins act as signal transducers between activated receptors or other incoming signals and downstream effectors. They comprise the heterotrimeric G proteins downstream of G protein-coupled receptors (GPCRs) and the Ras superfamily of small, monomeric G proteins. They function as molecular switches, alternating between the GDP-inactive and GTP-active bound state.
Identifier: PW:0000125
Parent terms: is a signaling pathway
Child terms with annotated genes: Ras superfamily mediated signaling pathway (78); heterotrimeric G protein mediated signaling pathway (76)
